Cofactor and Prosthetic Group Biosynthesis in Bacillus ginsengihumi J57
Subsystem of EMBL GEMs Bacillus ginsengihumi J57, a genome-scale metabolic model of Bacillus ginsengihumi J57. It holds 106 reactions and 105 genes.
The model file names no subsystems; reactions are grouped by the subsystem or pathway that their identifiers have in BiGG, VMH, KEGG or MetaCyc, so a group may be only a fragment of its pathway.

1. Acyl-carrier protein synthase, EC 2.7.8.7
   Apoprotein + CoA → Acyl carrier protein + H+ + Adenosine 3',5'-bisphosphate  (cytosol)
   Genes: acpS

2. 4-amino-4-deoxychorismate synthase, EC 2.6.1.85
   Chorismate + L-Glutamine → 4-amino-4-deoxychorismate + L-Glutamate  (cytosol)
   Genes: pabB

3. 4-aminobenzoate synthase, EC 4.1.3.38
   4-amino-4-deoxychorismate → 4-Aminobenzoate + H+ + Pyruvate  (cytosol)
   Genes: mltG or pabB

4. 1-deoxy-D-xylulose 5-phosphate synthase, EC 2.2.1.7
   Glyceraldehyde 3-phosphate + H+ + Pyruvate → CO2 + 1-deoxy-D-xylulose 5-phosphate  (cytosol)
   Genes: WP_025726754.1

5. 1-deoxy-D-xylulose reductoisomerase, EC 1.1.1.267
   1-deoxy-D-xylulose 5-phosphate + H+ + NADPH → 2-C-methyl-D-erythritol 4-phosphate + NADP+  (cytosol)
   Genes: WP_025727870.1

6. 2-C-methyl-D-erythritol 4-phosphate cytidylyltransferase, EC 2.7.7.60
   2-C-methyl-D-erythritol 4-phosphate + CTP + H+ → 4-(cytidine 5'-diphospho)-2-C-methyl-D-erythritol + Diphosphate  (cytosol)
   Genes: ispD

7. 4-(cytidine 5'-diphospho)-2-C-methyl-D-erythritol kinase, EC 2.7.1.148
   4-(cytidine 5'-diphospho)-2-C-methyl-D-erythritol + ATP → 2-phospho-4-(cytidine 5'-diphospho)-2-C-methyl-D-erythritol + ADP + H+  (cytosol)
   Genes: ispE

8. 2-C-methyl-D-erythritol 2,4-cyclodiphosphate synthase, EC 4.6.1.12
   2-phospho-4-(cytidine 5'-diphospho)-2-C-methyl-D-erythritol → 2-C-methyl-D-erythritol 2,4-cyclodiphosphate + CMP  (cytosol)
   Genes: ispF

9. 2C-methyl-D-erythritol 2,4 cyclodiphosphate dehydratase
   2-C-methyl-D-erythritol 2,4-cyclodiphosphate + NADH → 1-hydroxy-2-methyl-2-(E)-butenyl 4-diphosphate + H2O + NAD+  (cytosol)
   Genes: WP_025726696.1

10. 1-hydroxy-2-methyl-2-(E)-butenyl 4-diphosphate reductase (dmpp), EC 1.17.1.2
   H+ + 1-hydroxy-2-methyl-2-(E)-butenyl 4-diphosphate + NADH → Dimethylallyl diphosphate + H2O + NAD+  (cytosol)
   Genes: WP_025726687.1 or rpsA

11. Dimethylallyltranstransferase, EC 2.5.1.1
   Dimethylallyl diphosphate + Isopentenyl diphosphate → Geranyl diphosphate + Diphosphate  (cytosol)
   Genes: WP_081749944.1

12. Geranyltranstransferase, EC 2.5.1.10
   Geranyl diphosphate + Isopentenyl diphosphate → Farnesyl diphosphate + Diphosphate  (cytosol)
   Genes: WP_081749944.1

13. Octaprenyl pyrophosphate synthase, EC 2.5.1.90
   Farnesyl diphosphate + 5 Isopentenyl diphosphate → All-trans-Octaprenyl diphosphate + 5 Diphosphate  (cytosol)

14. 1,4-dihydroxy-2-naphthoate octaprenyltransferase
   1,4-Dihydroxy-2-naphthoate + All-trans-Octaprenyl diphosphate → 2-Demethylmenaquinone 8 + CO2 + H+ + Diphosphate  (cytosol)

15. Hydroxybenzoate octaprenyltransferase, EC 2.5.1.39
   4-Hydroxybenzoate + All-trans-Octaprenyl diphosphate → 3-Octaprenyl-4-hydroxybenzoate + Diphosphate  (cytosol)

16. Octaprenyl-hydroxybenzoate decarboxylase, EC 4.1.1.98
   3-Octaprenyl-4-hydroxybenzoate + H+ → 2-Octaprenylphenol + CO2  (cytosol)
   Genes: WP_025731322.1 or WP_025731323.1 or G4D61_RS01220

17. 2-Octaprenylphenol hydroxylase
   2-Octaprenylphenol + 0.5 O2 → 2-Octaprenyl-6-hydroxyphenol  (cytosol)
   Genes: WP_025731292.1

18. Isopentenyl-diphosphate D-isomerase, EC 5.3.3.2
   Isopentenyl diphosphate ⇌ Dimethylallyl diphosphate  (cytosol)
   Genes: WP_025731096.1

19. 1-hydroxy-2-methyl-2-(E)-butenyl 4-diphosphate reductase (ipdp), EC 1.17.1.2
   H+ + 1-hydroxy-2-methyl-2-(E)-butenyl 4-diphosphate + NADH → H2O + Isopentenyl diphosphate + NAD+  (cytosol)
   Genes: WP_025726687.1 or rpsA

20. Pyridoxine 5'-phosphate synthase
   1-deoxy-D-xylulose 5-phosphate + NAD+ + O-Phospho-4-hydroxy-L-threonine → CO2 + H+ + 2 H2O + NADH + Pyridoxine 5'-phosphate + Phosphate  (cytosol)
   Genes: pdxA

21. Pyridoxine 5'-phosphate oxidase, EC 1.4.3.5
   O2 + Pyridoxine 5'-phosphate → Hydrogen peroxide + Pyridoxal 5'-phosphate  (cytosol)
   Genes: WP_025730624.1

22. Alanine transaminase
   L-Alanine + Pyridoxal 5'-phosphate → Pyridoxamine 5'-phosphate + Pyruvate  (cytosol)

23. Hypothetical enyme, EC 3.1.3.74
   H2O + Pyridoxamine 5'-phosphate → Phosphate + Pyridoxamine  (cytosol)
   Genes: WP_025727069.1

24. Pyridoxamine kinase, EC 2.7.1.35
   ATP + Pyridoxamine → ADP + H+ + Pyridoxamine 5'-phosphate  (cytosol)

25. Pyridoxamine 5'-phosphate oxidase, EC 1.4.3.5
   H2O + O2 + Pyridoxamine 5'-phosphate → Hydrogen peroxide + Ammonium + Pyridoxal 5'-phosphate  (cytosol)
   Genes: WP_025730624.1

26. Pyridoxal 5-phosphate phosphatase, EC 3.1.3.74
   H2O + Pyridoxal 5'-phosphate → Phosphate + Pyridoxal  (cytosol)
   Genes: WP_025727069.1 or G4D61_RS00550 or WP_025727518.1 or G4D61_RS01805 or WP_025730787.1

27. Pyridoxal kinase, EC 2.7.1.35
   ATP + Pyridoxal → ADP + H+ + Pyridoxal 5'-phosphate  (cytosol)

28. Pyridoxine 5-phosphate phosphatase, EC 3.1.3.74
   H2O + Pyridoxine 5'-phosphate → Phosphate + Pyridoxine  (cytosol)
   Genes: WP_025727069.1 or G4D61_RS00550 or WP_025727518.1

29. Pyridoxine kinase, EC 2.7.1.35
   ATP + Pyridoxine → ADP + H+ + Pyridoxine 5'-phosphate  (cytosol)

30. Thiazole phosphate synthesis
   ATP + L-Cysteine + 1-deoxy-D-xylulose 5-phosphate + L-Tyrosine → 4-Methyl-5-(2-phosphoethyl)-thiazole + L-Alanine + AMP + CO2 + H+ + H2O + Diphosphate + 4-Hydroxy-benzyl alcohol  (cytosol)
   Genes: thiS or (WP_025730218.1 and thiI)

31. Thiamine-phosphate diphosphorylase, EC 2.5.1.3
   2-Methyl-4-amino-5-hydroxymethylpyrimidine diphosphate + 4-Methyl-5-(2-phosphoethyl)-thiazole + H+ → Diphosphate + Thiamin monophosphate  (cytosol)
   Genes: WP_025728299.1 or WP_081750055.1

32. Thiamine-phosphate kinase, EC 2.7.4.16
   ATP + Thiamin monophosphate → ADP + Thiamine diphosphate  (cytosol)

33. Acidphosphatase, EC 3.1.3.2
   2 H2O + Thiamine diphosphate → H+ + 2 Phosphate + Thiamin  (cytosol)

34. Dihydrofolate synthase, EC 6.3.2.17
   ATP + Dihydropteroate + L-Glutamate → ADP + 7,8-Dihydrofolate + H+ + Phosphate  (cytosol)
   Genes: G4D61_RS10680

35. Dihydrofolate reductase, EC 1.5.1.3
   7,8-Dihydrofolate + H+ + NADPH ⇌ NADP+ + 5,6,7,8-Tetrahydrofolate  (cytosol)
   Genes: WP_025728273.1

36. Glutamyl-tRNA synthetase, EC 6.1.1.24
   ATP + L-Glutamate + TRNA (Glu) → AMP + L-Glutamyl-tRNA(Glu) + Diphosphate  (cytosol)
   Genes: gltX

37. Glutamyl-tRNA reductase, EC 1.2.1.70
   L-Glutamyl-tRNA(Glu) + H+ + NADPH → L-Glutamate 1-semialdehyde + NADP+ + TRNA (Glu)  (cytosol)
   Genes: hemA

38. Glutamate-1-semialdehyde aminotransferase, EC 5.4.3.8
   L-Glutamate 1-semialdehyde ⇌ 5-Amino-4-oxopentanoate  (cytosol)
   Genes: G4D61_RS09595 or hemL or G4D61_RS07975

39. Porphobilinogen synthase, EC 4.2.1.24
   2 5-Amino-4-oxopentanoate → H+ + 2 H2O + Porphobilinogen  (cytosol)
   Genes: hemB

40. Hydroxymethylbilane synthase, EC 4.3.1.8
   H2O + 4 Porphobilinogen → Hydroxymethylbilane + 4 Ammonium  (cytosol)
   Genes: WP_025728448.1

41. Uroporphyrinogen-III synthase, EC 4.2.1.75
   Hydroxymethylbilane → H2O + Uroporphyrinogen III  (cytosol)
   Genes: G4D61_RS10645

42. Uroporphyrinogen decarboxylase (uroporphyrinogen III), EC 4.1.1.37
   4 H+ + Uroporphyrinogen III → 4 CO2 + Coproporphyrinogen III  (cytosol)
   Genes: hemE

43. Coproporphyrinogen oxidase (O2 required), EC 1.3.3.3
   Coproporphyrinogen III + 2 H+ + O2 → 2 CO2 + 2 H2O + Protoporphyrinogen IX  (cytosol)
   Genes: WP_025726657.1

44. Protoporphyrinogen oxidase (aerobic), EC 1.3.3.4
   1.5 O2 + Protoporphyrinogen IX → 3 H2O + Protoporphyrin  (cytosol)
   Genes: prmC or WP_035348358.1

45. Ferrochelatase, EC 4.99.1.1
   Fe2+ + Protoporphyrin → 2 H+ + Protoheme  (cytosol)

46. O-Phospho-4-hydroxy-L-threonine:2-oxoglutarate aminotransferase, EC 2.6.1.52
   L-Glutamate + 2-Oxo-3-hydroxy-4-phosphobutanoate ⇌ 2-Oxoglutarate + O-Phospho-4-hydroxy-L-threonine  (cytosol)

47. S-adenosylmethione:2-demthylmenaquinole methyltransferase (menaquinone 8), EC 2.1.1.163
   2-Demethylmenaquinol 8 + S-Adenosyl-L-methionine → S-Adenosyl-L-homocysteine + H+ + Menaquinol 8  (cytosol)
   Genes: WP_035348538.1

48. 5-amino-6-(5-phosphoribosylamino)uracil reductase, EC 1.1.1.193
   5-Amino-6-(5'-phosphoribosylamino)uracil + H+ + NADPH → 5-Amino-6-(5'-phosphoribitylamino)uracil + NADP+  (cytosol)

49. Pyrimidine phosphatase, EC 3.1.3.-
   5-Amino-6-(5'-phosphoribitylamino)uracil + H2O → 4-(1-D-Ribitylamino)-5-aminouracil + Phosphate  (cytosol)

50. Riboflavin synthase, EC 2.5.1.78
   4-(1-D-Ribitylamino)-5-aminouracil + 3,4-dihydroxy-2-butanone 4-phosphate → 6,7-Dimethyl-8-(1-D-ribityl)lumazine + 2 H2O + Phosphate  (cytosol)
   Genes: WP_025730935.1 or (WP_025730933.1 and WP_025730935.1)

51. Riboflavin synthase, EC 2.5.1.9
   2 6,7-Dimethyl-8-(1-D-ribityl)lumazine → 4-(1-D-Ribitylamino)-5-aminouracil + Riboflavin  (cytosol)
   Genes: WP_025730935.1 or (WP_025730933.1 and WP_025730935.1)

52. Riboflavin kinase, EC 2.7.1.26
   ATP + Riboflavin → ADP + FMN + H+  (cytosol)
   Genes: WP_025726967.1 or ribF

53. FMN adenylyltransferase, EC 2.7.7.2
   ATP + FMN + H+ → FAD + Diphosphate  (cytosol)
   Genes: ribF

54. FMN reductase, EC 1.5.1.42
   FMN + H+ + NADH → Reduced FMN + NAD+  (cytosol)
   Genes: ssuE or G4D61_RS08270 or WP_025731595.1

55. FMN reductase, EC 1.5.1.39
   FMN + H+ + NADPH → Reduced FMN + NADP+  (cytosol)
   Genes: ssuE or WP_025731595.1

56. Aspartate 1-decarboxylase, EC 4.1.1.15
   L-Aspartate + H+ → Beta-Alanine + CO2  (cytosol)
   Genes: panD or WP_025731093.1

57. Pantothenate synthase, EC 6.3.2.1
   Beta-Alanine + ATP + (R)-Pantoate → AMP + H+ + (R)-Pantothenate + Diphosphate  (cytosol)
   Genes: panC

58. Pantothenate kinase, EC 2.7.1.33
   ATP + (R)-Pantothenate → D-4'-Phosphopantothenate + ADP + H+  (cytosol)
   Genes: G4D61_RS14455 or coaA

59. L-aspartate oxidase, EC 1.4.3.16
   L-Aspartate + O2 → H+ + Hydrogen peroxide + Iminoaspartate  (cytosol)
   Genes: WP_025730718.1

60. Quinolinate synthase, EC 2.5.1.72
   Dihydroxyacetone phosphate + Iminoaspartate → 2 H2O + Phosphate + Quinolinate  (cytosol)
   Genes: nadA

61. Nicotinate-nucleotide diphosphorylase (carboxylating), EC 2.4.2.19
   2 H+ + 5-Phospho-alpha-D-ribose 1-diphosphate + Quinolinate → CO2 + Nicotinate D-ribonucleotide + Diphosphate  (cytosol)
   Genes: nadC

62. Cyclic pyranopterin monophosphate synthase, EC 4.1.99.18
   GTP + H2O → Cyclic pyranopterin monophosphate + Diphosphate  (cytosol)

63. Molybdopterin synthase
   Cyclic pyranopterin monophosphate + Cu2+ + 2 MoaD Protein with thiocarboxylate → 5 H+ + 2 MoaD Protein with carboxylate + Molybdopterin  (cytosol)

64. Molybdopterin synthase sulfurylase
   ATP + H+ + MoaD Protein with carboxylate → MoaD Protein with bound AMP + Diphosphate  (cytosol)

65. MoaD sulfuration (nadh, assumed)
   IscS with bound sulfur + MoaD Protein with bound AMP + NADH → AMP + IscS sulfur acceptor protein + MoaD Protein with thiocarboxylate + NAD+  (cytosol)

66. ISC Cysteine desulfuration
   L-Cysteine + IscS sulfur acceptor protein → L-Alanine + IscS with bound sulfur  (cytosol)
   Genes: G4D61_RS07270 or G4D61_RS16705

67. Molybdopterin adenylyltransferase, EC 2.7.7.75
   ATP + H+ + Molybdopterin → Adenylated molybdopterin + Diphosphate  (cytosol)
   Genes: G4D61_RS17255

68. Bis-molybdenum cofactor synthase
   Molybdenum cofactor + Adenylated molybdopterin → AMP + Bis-molybdenum cofactor + Cu2+  (cytosol)
   Genes: G4D61_RS17265

69. Bis-molybdopterin guanine dinucleotide synthase (single GDP)
   Bis-molybdenum cofactor + GTP + H+ → Bis-molybdopterin mono-guanine dinucleotide + Diphosphate  (cytosol)
   Genes: mobA

70. Bis-molybdopterin guanine dinucleotide synthase
   Bis-molybdopterin mono-guanine dinucleotide + GTP + H+ → Bis-molybdopterin guanine dinucleotide + Diphosphate  (cytosol)
   Genes: mobA

71. Molybdenum cofactor synthase
   2 H+ + Molybdate + Adenylated molybdopterin → AMP + Cu2+ + H2O + Molybdenum cofactor  (cytosol)
   Genes: G4D61_RS17265

72. 3,4-Dihydroxy-2-butanone-4-phosphate synthase, EC 4.1.99.12
   D-Ribulose 5-phosphate → 3,4-dihydroxy-2-butanone 4-phosphate + Formate + H+  (cytosol)
   Genes: WP_025730934.1

73. Erythrose 4-phosphate dehydrogenase, EC 1.2.1.72
   D-Erythrose 4-phosphate + H2O + NAD+ ⇌ 4-Phospho-D-erythronate + 2 H+ + NADH  (cytosol)

74. Erythronate 4-phosphate (4per) dehydrogenase, EC 1.1.1.290
   4-Phospho-D-erythronate + NAD+ ⇌ H+ + NADH + 2-Oxo-3-hydroxy-4-phosphobutanoate  (cytosol)

75. GTP cyclohydrolase I, EC 3.5.4.16
   GTP + H2O → 2-Amino-4-hydroxy-6-(erythro-1,2,3-trihydroxypropyl)dihydropteridine triphosphate + Formate + H+  (cytosol)
   Genes: WP_025727327.1 or queF or folE

76. Dihydroneopterin triphosphate pyrophosphatase, EC 3.6.1.67
   2-Amino-4-hydroxy-6-(erythro-1,2,3-trihydroxypropyl)dihydropteridine triphosphate + H2O → Dihydroneopterin monophosphate + H+ + Diphosphate  (cytosol)
   Genes: G4D61_RS12050 or WP_025729919.1 or WP_081750101.1

77. Dihydroneopterin monophosphate dephosphorylase, EC 3.6.1.-
   Dihydroneopterin monophosphate + H2O → Dihydroneopterin + Phosphate  (cytosol)
   Genes: WP_025726893.1 or G4D61_RS12050 or WP_081750101.1

78. GTP diphosphokinase, EC 2.7.6.5
   ATP + GTP → AMP + Guanosine 3'-diphosphate 5'-triphosphate + H+  (cytosol)
   Genes: yjbM or G4D61_RS10930 or G4D61_RS05710

79. Guanosine-5'-triphosphate,3'-diphosphate diphosphatase, EC 3.6.1.40
   Guanosine 3'-diphosphate 5'-triphosphate + H2O → H+ + Phosphate + Guanosine 3',5'-bis(diphosphate)  (cytosol)

80. Guanosine-3',5'-bis(diphosphate) 3'-diphosphatase, EC 3.1.7.2
   H2O + Guanosine 3',5'-bis(diphosphate) → GDP + Diphosphate  (cytosol)
   Genes: G4D61_RS05710

81. Hydroxyethylthiazole kinase, EC 2.7.1.50
   4-Methyl-5-(2-hydroxyethyl)-thiazole + ATP → 4-Methyl-5-(2-phosphoethyl)-thiazole + ADP + H+  (cytosol)
   Genes: WP_025728296.1

82. Hydroxymethylpyrimidine kinase (ATP), EC 2.7.1.49
   4-Amino-5-hydroxymethyl-2-methylpyrimidine + ATP → 4-Amino-2-methyl-5-phosphomethylpyrimidine + ADP + H+  (cytosol)
   Genes: WP_025727590.1 or WP_035348545.1

83. Phosphomethylpyrimidine kinase, EC 2.7.4.7
   4-Amino-2-methyl-5-phosphomethylpyrimidine + ATP → 2-Methyl-4-amino-5-hydroxymethylpyrimidine diphosphate + ADP  (cytosol)
   Genes: WP_025727590.1 or WP_035348545.1

84. 2-Methyl-4-amino-5-hydroxymethylpyrimidine diphosphatase
   2-Methyl-4-amino-5-hydroxymethylpyrimidine diphosphate + H2O → 4-Amino-2-methyl-5-phosphomethylpyrimidine + H+ + Phosphate  (cytosol)
   Genes: WP_025730033.1 or G4D61_RS01805

85. Isochorismate synthase, EC 5.4.4.2
   Chorismate ⇌ Isochorismate  (cytosol)
   Genes: dhbC or WP_051476291.1

86. Isochorismatase, EC 3.3.2.1
   H2O + Isochorismate → 2,3-Dihydro-2,3-dihydroxybenzoate + Pyruvate  (cytosol)
   Genes: G4D61_RS13960 or G4D61_RS11655

87. 2,3-dihydro-2,3-dihydroxybenzoate dehydrogenase, EC 1.3.1.28
   2,3-Dihydro-2,3-dihydroxybenzoate + NAD+ ⇌ 2,3-Dihydroxybenzoate + H+ + NADH  (cytosol)
   Genes: G4D61_RS11670

88. 2,3-dihydroxybenzoate adenylate synthase, EC 2.7.7.58
   2,3-Dihydroxybenzoate + ATP + H+ → (2,3-Dihydroxybenzoyl)adenylate + Diphosphate  (cytosol)
   Genes: WP_025729250.1

89. Enterochelin synthase
   3 (2,3-Dihydroxybenzoyl)adenylate + 3 L-seryl-AMP → 6 AMP + Enterochelin + 6 H+  (cytosol)

90. 3-methyl-2-oxobutanoate hydroxymethyltransferase, EC 2.1.2.11
   3-Methyl-2-oxobutanoate + H2O + 5,10-Methylenetetrahydrofolate → 2-Dehydropantoate + 5,6,7,8-Tetrahydrofolate  (cytosol)
   Genes: panB

91. 2-dehydropantoate 2-reductase, EC 1.1.1.169
   2-Dehydropantoate + H+ + NADPH → NADP+ + (R)-Pantoate  (cytosol)
   Genes: ilvC or WP_025728093.1 or WP_025730118.1

92. NAD diphosphatase, EC 3.6.1.9
   H2O + NAD+ → AMP + 2 H+ + NMN  (cytosol)
   Genes: ligA

93. Nicotinamide-nucleotide adenylyltransferase, EC 2.7.7.18
   ATP + H+ + NMN → NAD+ + Diphosphate  (cytosol)
   Genes: WP_025726644.1

94. NAD kinase, EC 2.7.1.23
   ATP + NAD+ → ADP + H+ + NADP+  (cytosol)
   Genes: G4D61_RS02410

95. NAD synthase (nh3), EC 6.3.1.5
   ATP + Deamino-NAD+ + Ammonium → AMP + H+ + NAD+ + Diphosphate  (cytosol)
   Genes: WP_025730850.1 or nadE

96. Nicotinamidase, EC 3.5.1.19
   H2O + Nicotinamide → Nicotinate + Ammonium  (cytosol)
   Genes: WP_025729459.1 or G4D61_RS03785

97. Phosphopantothenoylcysteine decarboxylase, EC 4.1.1.36
   N-((R)-4-Phosphopantothenoyl)-L-cysteine + H+ → CO2 + Pantetheine 4'-phosphate  (cytosol)
   Genes: WP_025728756.1

98. Pantetheine-phosphate adenylyltransferase, EC 2.7.7.3
   ATP + H+ + Pantetheine 4'-phosphate → Dephospho-CoA + Diphosphate  (cytosol)
   Genes: coaD

99. Dephospho-CoA kinase, EC 2.7.1.24
   ATP + Dephospho-CoA → ADP + CoA + H+  (cytosol)
   Genes: WP_025730569.1

100. Ribosylnicotinamide kinase, EC 2.7.1.22
   ATP + N Ribosylnicotinamide C11H15N2O5 → ADP + H+ + NMN  (cytosol)
   Genes: lipP1

101. (L-seryl)adenylate synthase
   ATP + H+ + L-Serine ⇌ Diphosphate + L-seryl-AMP  (cytosol)
   Genes: WP_025729246.1

102. O-succinylbenzoate-CoA synthase, EC 4.2.1.113
   2-Succinyl-6-hydroxy-2,4-cyclohexadiene-1-carboxylate → H2O + O-Succinylbenzoate  (cytosol)
   Genes: WP_025729913.1

103. O-succinylbenzoate-CoA ligase, EC 6.2.1.26
   ATP + CoA + O-Succinylbenzoate → AMP + Diphosphate + O-Succinylbenzoyl-CoA  (cytosol)
   Genes: WP_025729911.1

104. Naphthoate synthase, EC 4.1.3.36
   O-Succinylbenzoyl-CoA → CoA + 1,4-Dihydroxy-2-naphthoate  (cytosol)
   Genes: WP_025729909.1

105. Iron-sulfur cluster damage (peroxide, spontaneous)
   2 [4Fe-4S] iron-sulfur cluster + 2 H+ + Hydrogen peroxide → 2 [3Fe-4S] damaged iron-sulfur cluster + 2 Fe3+ + 2 H2O  (cytosol)
   Genes: none (spontaneous)

106. Iron-sulfur cluster repair
   [3Fe-4S] damaged iron-sulfur cluster + Fe2+ → [4Fe-4S] iron-sulfur cluster  (cytosol)
   Genes: ric

Genes: WP_025730033.1, G4D61_RS01805, acpS, mltG, pabB, WP_035348538.1, panD, WP_025731093.1, WP_025730718.1, G4D61_RS17265, mobA, ispE, WP_025726657.1, WP_025730934.1, G4D61_RS11670, WP_025729250.1, WP_025728273.1, G4D61_RS10680, WP_081749944.1, WP_025726687.1, rpsA, WP_025726893.1, G4D61_RS12050, WP_081750101.1, WP_025729919.1, WP_025730569.1, ilvC, WP_025728093.1, WP_025730118.1, WP_025727870.1, WP_025726754.1, ric, ribF, ssuE, G4D61_RS08270, WP_025731595.1, G4D61_RS09595, hemL, G4D61_RS07975, hemA, gltX, WP_025727327.1, queF, folE, yjbM, G4D61_RS10930, G4D61_RS05710, WP_025728296.1, WP_025728448.1, WP_025727590.1, WP_035348545.1, WP_025727069.1, dhbC, WP_051476291.1, G4D61_RS13960, G4D61_RS11655, G4D61_RS07270, G4D61_RS16705, WP_025731096.1, WP_025726696.1, ispF, ispD, panB, G4D61_RS17255, ligA, G4D61_RS02410, WP_025730850.1, nadE, WP_025726644.1, WP_025729459.1, G4D61_RS03785, nadC, WP_025729909.1, WP_025731322.1, WP_025731323.1, G4D61_RS01220, WP_025731292.1, panC, WP_025730624.1, pdxA, G4D61_RS00550, WP_025727518.1, G4D61_RS14455, coaA, hemB, WP_025728756.1, prmC, WP_035348358.1, coaD, WP_025730787.1, nadA, WP_025726967.1, WP_025730935.1, WP_025730933.1, lipP1, WP_025729246.1, WP_025729911.1, WP_025729913.1, thiS, WP_025730218.1, thiI, WP_025728299.1, WP_081750055.1, G4D61_RS10645, hemE